Pathway: Steroid biosynthesis - Oryza sativa japonica (Japanese rice)
KEGG pathway osa00100
Organism: Oryza sativa japonica (Japanese rice) (Eukaryotes > Plants > Monocots > Grass family)
The steps and any description are KEGG's general ones. This genome's genes are matched to them by orthology.
Class: Metabolism > Lipid metabolism

[Phytosterol biosynthesis, squalene 2,3-epoxide => campesterol/sitosterol (module M00917, complete in this genome)]
1) (S)-2,3-Epoxysqualene <=> Cycloartenol (R03200, EC 5.4.99.8). Catalysed by cycloartenol synthase: 4328254, 4328256.
2) Cycloartenol => 24-Methylidenecycloartanol. Cycloartenol + S-Adenosyl-L-methionine <=> 24-Methylidenecycloartanol + S-Adenosyl-L-homocysteine (R07481, EC 2.1.1.41). Catalysed by sterol 24-C-methyltransferase: Smt1-1 (4342690), 9269350.
3) 24-Methylidenecycloartanol => 3beta-Hydroxy-4beta,14alpha-dimethyl-9beta,19-cyclo-5alpha-ergost-24(24(1))-en-4alpha-carboxylate. 24-Methylidenecycloartanol + 6 Ferrocytochrome b5 + 3 Oxygen + 6 H+ <=> 3beta-Hydroxy-4beta,14alpha-dimethyl-9beta,19-cyclo-5alpha-ergost-24(24(1))-en-4alpha-carboxylate + 6 Ferricytochrome b5 + 4 H2O (R12377, EC 1.14.18.10). Catalysed by plant 4,4-dimethylsterol C-4alpha-methyl-monooxygenase: 4331338, 4349278.
4) 3beta-Hydroxy-4beta,14alpha-dimethyl-9beta,19-cyclo-5alpha-ergost-24(24(1))-en-4alpha-carboxylate => Cycloeucalenone. 3beta-Hydroxy-4beta,14alpha-dimethyl-9beta,19-cyclo-5alpha-ergost-24(24(1))-en-4alpha-carboxylate + NAD+ <=> Cycloeucalenone + NADH + CO2 + H+ (R12371, EC 1.1.1.418). Catalysed by plant 3beta-hydroxysteroid-4alpha-carboxylate 3-dehydrogenase: 4333070, 4333071, 4347580.
5) Cycloeucalenone => Cycloeucalenol. Reaction R12399. No gene is listed for this step.
6) Cycloeucalenol <=> Obtusifoliol (R03775, EC 5.5.1.9). Catalysed by cycloeucalenol cycloisomerase: 9270960.
7) Obtusifoliol => 4alpha-Methyl-5alpha-ergosta-8,14,24(28)-trien-3beta-ol. Obtusifoliol + 3 [Reduced NADPH---hemoprotein reductase] + 3 Oxygen <=> 4alpha-Methyl-5alpha-ergosta-8,14,24(28)-trien-3beta-ol + Formate + 3 [Oxidized NADPH---hemoprotein reductase] + 4 H2O (R05731, EC 1.14.14.154). Catalysed by sterol 14alpha-demethylase: 107275589, 107275872, 112939725, 4328054, 4329175, 4338097, 4338803, 4350614, 9269876.
8) 4alpha-Methyl-5alpha-ergosta-8,14,24(28)-trien-3beta-ol => 4alpha-Methylfecosterol. 4alpha-Methyl-5alpha-ergosta-8,14,24(28)-trien-3beta-ol + NADPH + H+ <=> 4alpha-Methylfecosterol + NADP+ (R07483, EC 1.3.1.70). Catalysed by Delta14-sterol reductase: 9268311, 9270556.
9) 4alpha-Methylfecosterol <=> 24-Methylenelophenol (R07484, EC 5.3.3.5). Catalysed by cholestenol Delta-isomerase: P0436E04.5 (4326449).
10) 24-Methylenelophenol => 24-Ethylidenelophenol. S-Adenosyl-L-methionine + 24-Methylenelophenol <=> S-Adenosyl-L-homocysteine + 24-Ethylidenelophenol (R05776, EC 2.1.1.143). Catalysed by 24-methylenesterol C-methyltransferase: arsM1 (4331540).
11) 24-Ethylidenelophenol => 4alpha-Carboxy-stigmasta-7,24(24(1))-dien-3beta-ol. 24-Ethylidenelophenol + 6 Ferrocytochrome b5 + 3 Oxygen + 6 H+ <=> 4alpha-Carboxy-stigmasta-7,24(24(1))-dien-3beta-ol + 6 Ferricytochrome b5 + 4 H2O (R12379, EC 1.14.18.11). Catalysed by plant 4alpha-monomethylsterol monooxygenase: 4342171, 4351226.
12) 4alpha-Carboxy-stigmasta-7,24(24(1))-dien-3beta-ol => Avenastenone. 4alpha-Carboxy-stigmasta-7,24(24(1))-dien-3beta-ol + NAD+ <=> Avenastenone + NADH + CO2 + H+ (R12376, EC 1.1.1.418). Catalysed by plant 3beta-hydroxysteroid-4alpha-carboxylate 3-dehydrogenase: 4333070, 4333071, 4347580.
13) Avenastenone => Delta7-Avenasterol. Reaction R12401. No gene is listed for this step.
14) Delta7-Avenasterol => 5-Dehydroavenasterol. Delta7-Avenasterol + 2 Ferrocytochrome b5 + Oxygen + 2 H+ <=> 5-Dehydroavenasterol + 2 Ferricytochrome b5 + 2 H2O (R07486, EC 1.14.19.20). Catalysed by Delta7-sterol 5-desaturase: 4325687.
15) 5-Dehydroavenasterol <=> Isofucosterol (R07487, EC 1.3.1.21). Catalysed by 7-dehydrocholesterol reductase: 4329318.
16) Isofucosterol => beta-Sitosterol. Isofucosterol + NADPH + H+ <=> beta-Sitosterol + NADP+ (R07488, EC 1.3.1.-). Catalysed by Delta24-sterol reductase: 4348555.
17) From the product of step 9: 24-Methylenelophenol => 3beta-Hydroxyergosta-7,24(24(1))-dien-4alpha-carboxylate. 24-Methylenelophenol + 6 Ferrocytochrome b5 + 3 Oxygen + 6 H+ <=> 3beta-Hydroxyergosta-7,24(24(1))-dien-4alpha-carboxylate + 6 Ferricytochrome b5 + 4 H2O (R12378, EC 1.14.18.11). Catalysed by plant 4alpha-monomethylsterol monooxygenase: 4342171, 4351226.
18) 3beta-Hydroxyergosta-7,24(24(1))-dien-4alpha-carboxylate => Episterone. 3beta-Hydroxyergosta-7,24(24(1))-dien-4alpha-carboxylate + NAD+ <=> Episterone + NADH + CO2 + H+ (R12375, EC 1.1.1.418). Catalysed by plant 3beta-hydroxysteroid-4alpha-carboxylate 3-dehydrogenase: 4333070, 4333071, 4347580.
19) Episterone => Episterol. Reaction R12400. No gene is listed for this step.
20) Episterol => 5-Dehydroepisterol. Episterol + 2 Ferrocytochrome b5 + Oxygen + 2 H+ <=> 5-Dehydroepisterol + 2 Ferricytochrome b5 + 2 H2O (R07491, EC 1.14.19.20). Catalysed by Delta7-sterol 5-desaturase: 4325687.
21) 5-Dehydroepisterol <=> 24-Methylenecholesterol (R07492, EC 1.3.1.21). Catalysed by 7-dehydrocholesterol reductase: 4329318.
22) 24-Methylenecholesterol => Campesterol. 24-Methylenecholesterol + NADPH + H+ <=> Campesterol + NADP+ (R07493, EC 1.3.1.-). Catalysed by Delta24-sterol reductase: 4348555.

[Cholesterol biosynthesis, FPP => cholesterol (module M00101, partly present)]
1) trans,trans-Farnesyl diphosphate => Presqualene diphosphate. 2 trans,trans-Farnesyl diphosphate <=> Diphosphate + Presqualene diphosphate (R00702, EC 2.5.1.21). Catalysed by farnesyl-diphosphate farnesyltransferase: 4334492, 4342663.
2) Presqualene diphosphate => Squalene. Presqualene diphosphate + NADPH + H+ <=> Diphosphate + Squalene + NADP+ (R02872, EC 2.5.1.21). Catalysed by farnesyl-diphosphate farnesyltransferase: 4334492, 4342663.
3) Squalene => (S)-2,3-Epoxysqualene. Squalene + Oxygen + [Reduced NADPH---hemoprotein reductase] <=> (S)-2,3-Epoxysqualene + [Oxidized NADPH---hemoprotein reductase] + H2O (R02874, EC 1.14.14.17). Catalysed by squalene monooxygenase: 4332152, 4332153.
4) (S)-2,3-Epoxysqualene => Lanosterol. Reaction R03199. No gene is listed for this step.
5) Lanosterol => 4,4-Dimethyl-5alpha-cholesta-8,14,24-trien-3beta-ol. Lanosterol + 3 [Reduced NADPH---hemoprotein reductase] + 3 Oxygen <=> 4,4-Dimethyl-5alpha-cholesta-8,14,24-trien-3beta-ol + Formate + 3 [Oxidized NADPH---hemoprotein reductase] + 4 H2O (R05640, EC 1.14.14.154). Catalysed by sterol 14alpha-demethylase: 107275589, 107275872, 112939725, 4328054, 4329175, 4338097, 4338803, 4350614, 9269876.
6) 4,4-Dimethyl-5alpha-cholesta-8,14,24-trien-3beta-ol => 14-Demethyllanosterol. 14-Demethyllanosterol + NADP+ <=> 4,4-Dimethyl-5alpha-cholesta-8,14,24-trien-3beta-ol + NADPH + H+ (R05639, EC 1.3.1.70). Catalysed by Delta14-sterol reductase: 9268311, 9270556.
7) 14-Demethyllanosterol => 4alpha-Methylzymosterol-4-carboxylate. Reaction R07509. No gene is listed for this step.
8) 4alpha-Methylzymosterol-4-carboxylate => 3-Keto-4-methylzymosterol. Reaction R07494. No gene is listed for this step.
9) 3-Keto-4-methylzymosterol => 4alpha-Methylzymosterol. Reaction R07495. No gene is listed for this step.
10) 4alpha-Methylzymosterol => 4alpha-Carboxy-5alpha-cholesta-8,24-dien-3beta-ol. Reaction R12403. No gene is listed for this step.
11) 4alpha-Carboxy-5alpha-cholesta-8,24-dien-3beta-ol => Zymosterone. Reaction R12404. No gene is listed for this step.
12) Zymosterone => Zymosterol. Reaction R12405. No gene is listed for this step.
13) Zymosterol <=> 5alpha-Cholest-8-en-3beta-ol. Zymosterol + NADPH + H+ <=> 5alpha-Cholest-8-en-3beta-ol + NADP+ (R07498, EC 1.3.1.72). Catalysed by Delta24-sterol reductase: 4348555.
14) 5alpha-Cholest-8-en-3beta-ol => Lathosterol. Lathosterol <=> 5alpha-Cholest-8-en-3beta-ol (R03353, EC 5.3.3.5). Catalysed by cholestenol Delta-isomerase: P0436E04.5.
15) Lathosterol => 7-Dehydrocholesterol. Lathosterol + 2 Ferrocytochrome b5 + Oxygen + 2 H+ <=> 7-Dehydrocholesterol + 2 Ferricytochrome b5 + 2 H2O (R07215, EC 1.14.19.20). Catalysed by Delta7-sterol 5-desaturase: 4325687.
16) 7-Dehydrocholesterol => Cholesterol. Cholesterol + NAD+ <=> 7-Dehydrocholesterol + NADH + H+ (R01451, EC 1.3.1.21). Catalysed by 7-dehydrocholesterol reductase: 4329318. Alternatively: Cholesterol + NADP+ <=> 7-Dehydrocholesterol + NADPH + H+ (R01456, EC 1.3.1.21). Catalysed by 7-dehydrocholesterol reductase: 4329318.

[Further reactions]
- Zymosterol => Fecosterol. S-Adenosyl-L-methionine + Zymosterol <=> S-Adenosyl-L-homocysteine + Fecosterol (R04427, EC 2.1.1.41). Catalysed by sterol 24-C-methyltransferase: Smt1-1, 9269350.
- beta-Sitosterol => Stigmasterol. beta-Sitosterol + NADPH + H+ + Oxygen <=> Stigmasterol + NADP+ + 2 H2O (R07489, EC 1.14.19.41). Catalysed by sterol 22-desaturase: 4325562, 4325563, 4325564, 9267882.
- Episterol => 5,7,24(28)-Ergostatrienol. Episterol + 2 Ferrocytochrome b5 + Oxygen + 2 H+ <=> 5,7,24(28)-Ergostatrienol + 2 Ferricytochrome b5 + 2 H2O (R07505). Catalysed by Delta7-sterol 5-desaturase: 4325687.
- 24-Methylenecholesterol => 24-epi-Campesterol. 24-Methylenecholesterol + NADPH + H+ <=> 24-epi-Campesterol + NADP+ (R11096, EC 1.3.1.-). Catalysed by Delta24-sterol reductase: 4348555.
- 24-epi-Campesterol => Brassicasterol. 24-epi-Campesterol + NADPH + H+ + Oxygen <=> Brassicasterol + NADP+ + 2 H2O (R11097, EC 1.14.19.41). Catalysed by sterol 22-desaturase: 4325562, 4325563, 4325564, 9267882.
- Lanosterol <=> 24,25-Dihydrolanosterol. Lanosterol + NADPH + H+ <=> 24,25-Dihydrolanosterol + NADP+ (R03689, EC 1.3.1.72). Catalysed by Delta24-sterol reductase: 4348555.
- Lanosterol => 4,4-Dimethyl-5alpha-cholesta-8,14,24-trien-3beta-ol. Lanosterol + 6 Reduced ferredoxin + 6 H+ + 3 Oxygen <=> 4,4-Dimethyl-5alpha-cholesta-8,14,24-trien-3beta-ol + Formate + 6 Oxidized ferredoxin + 4 H2O (R12323, EC 1.14.15.36). Catalysed by sterol 14alpha-demethylase: 107275589, 107275872, 112939725, 4328054, 4329175, 4338097, 4338803, 4350614, 9269876.
- 14-Demethyllanosterol <=> 4,4-Dimethyl-5alpha-cholesta-8-en-3beta-ol. 14-Demethyllanosterol + NADPH + H+ <=> 4,4-Dimethyl-5alpha-cholesta-8-en-3beta-ol + NADP+ (R07499, EC 1.3.1.72). Catalysed by Delta24-sterol reductase: 4348555.
- Zymosterol <=> 5alpha-Cholesta-7,24-dien-3beta-ol (R04804, EC 5.3.3.5). Catalysed by cholestenol Delta-isomerase: P0436E04.5.
- 7-Dehydrodesmosterol <=> 7-Dehydrocholesterol. 7-Dehydrodesmosterol + NADPH + H+ <=> 7-Dehydrocholesterol + NADP+ (R07507, EC 1.3.1.72). Catalysed by Delta24-sterol reductase: 4348555.
- Lathosterol <=> 5alpha-Cholesta-7,24-dien-3beta-ol. Lathosterol + NADP+ <=> 5alpha-Cholesta-7,24-dien-3beta-ol + NADPH + H+ (R05703, EC 1.3.1.72). Catalysed by Delta24-sterol reductase: 4348555.
- Cholesterol <=> Desmosterol. Cholesterol + NADP+ <=> Desmosterol + H+ + NADPH (R01457, EC 1.3.1.72). Catalysed by Delta24-sterol reductase: 4348555.
- Cholesterol ester => Cholesterol. Cholesterol ester + H2O <=> Cholesterol + Fatty acid (R01462, EC 3.1.1.13). Catalysed by lysosomal acid lipase/cholesteryl ester hydrolase: 107275667, 4346120, 4346369; TAG lipase / steryl ester hydrolase / phospholipase A2 / LPA acyltransferase: 4327023, 4334536.

[Compounds on the reference map, across all species]
Cholesterol; trans,trans-Farnesyl diphosphate; Squalene; (S)-2,3-Epoxysqualene; 7-Dehydrocholesterol; Lathosterol; Calcidiol; Calcitriol; Ergosterol; Lanosterol; beta-Sitosterol; Campesterol; Desmosterol; Cycloartenol; Obtusifoliol; Cycloeucalenol; Cholesterol ester; Presqualene diphosphate; 5alpha-Cholest-8-en-3beta-ol; Fecosterol; 4alpha-Methylzymosterol; 7-Dehydrodesmosterol; 14-Demethyllanosterol; 24,25-Dihydrolanosterol; Zymosterol; 5alpha-Cholesta-7,24-dien-3beta-ol; Ergosta-5,7,22,24(28)-tetraen-3beta-ol; Vitamin D2; Stigmasterol; Vitamin D3; Secalciferol; Brassicasterol; Isofucosterol; 24-Methylidenecycloartanol; 4,4-Dimethyl-5alpha-cholesta-8,14,24-trien-3beta-ol; 4alpha-Methyl-5alpha-ergosta-8,14,24(28)-trien-3beta-ol; 24-Methylenelophenol; 24-Ethylidenelophenol; 4alpha-Methylfecosterol; Episterol; 5-Dehydroepisterol; 24-Methylenecholesterol; Delta7-Avenasterol; 5-Dehydroavenasterol; 4alpha-Methylzymosterol-4-carboxylate; 3-Keto-4-methylzymosterol; 4,4-Dimethyl-5alpha-cholesta-8-en-3beta-ol; Calcitetrol; 24-epi-Campesterol; 4alpha-Carboxy-5alpha-cholesta-8,24-dien-3beta-ol; 3beta-Hydroxy-4beta,14alpha-dimethyl-9beta,19-cyclo-5alpha-ergost-24(24(1))-en-4alpha-carboxylate; 3beta-Hydroxyergosta-7,24(24(1))-dien-4alpha-carboxylate; 4alpha-Carboxy-stigmasta-7,24(24(1))-dien-3beta-ol; Cycloeucalenone; Episterone; Avenastenone; Zymosterone

[Modules complete in this genome]
- Phytosterol biosynthesis, squalene 2,3-epoxide => campesterol/sitosterol (M00917)

[Related pathways]
- Terpenoid backbone biosynthesis; Brassinosteroid biosynthesis

[References]
- Koshiba K and Kamiya Y. [Atarasii Syokubutuhorumon no Kagaku] (In Japanese) Koudansya saientific:199-138 (2002)
- Morikawa T et al. Cytochrome P450 CYP710A encodes the sterol C-22 desaturase in Arabidopsis and tomato. Plant Cell 18:1008-22 (2006) doi:10.1105/tpc.105.036012
- Lange BM and Ghassemian M. Genome organization in Arabidopsis thaliana: a survey for genes involved in isoprenoid and chlorophyll metabolism. Plant Mol Biol 51:925-48 (2003) doi:10.1023/A:1023005504702
